A KEGG organism pathway
Organism: Leclercia adecarboxylata (Prokaryotes > Bacteria > Enterobacteria > Leclercia)
Derived from the reference map by orthology, which does not show that the pathway is active here.

[Reaction sequence 1]
1) GTP => 2,5-Diamino-6-(5-phospho-D-ribosylamino)pyrimidin-4(3H)-one. GTP + 4 H2O <=> Formate + 2,5-Diamino-6-(5-phospho-D-ribosylamino)pyrimidin-4(3H)-one + 2 Orthophosphate (R00425, EC 3.5.4.25). Catalysed by GTP cyclohydrolase II: ribA (APT61_09570).
2) 2,5-Diamino-6-(5-phospho-D-ribosylamino)pyrimidin-4(3H)-one => 5-Amino-6-(5'-phosphoribosylamino)uracil. 2,5-Diamino-6-(5-phospho-D-ribosylamino)pyrimidin-4(3H)-one + H2O <=> 5-Amino-6-(5'-phosphoribosylamino)uracil + Ammonia (R03459, EC 3.5.4.26). Catalysed by diaminohydroxyphosphoribosylaminopyrimidine deaminase / 5-amino-6-(5-phosphoribosylamino)uracil reductase: ribD (APT61_17430).
3) 5-Amino-6-(5'-phosphoribosylamino)uracil => 5-Amino-6-(5'-phospho-D-ribitylamino)uracil. 5-Amino-6-(5'-phospho-D-ribitylamino)uracil + NADP+ <=> 5-Amino-6-(5'-phosphoribosylamino)uracil + NADPH + H+ (R03458, EC 1.1.1.193). Catalysed by diaminohydroxyphosphoribosylaminopyrimidine deaminase / 5-amino-6-(5-phosphoribosylamino)uracil reductase: ribD.
4) 5-Amino-6-(5'-phospho-D-ribitylamino)uracil => 5-Amino-6-(1-D-ribitylamino)uracil. 5-Amino-6-(5'-phospho-D-ribitylamino)uracil + H2O <=> 5-Amino-6-(1-D-ribitylamino)uracil + Orthophosphate (R07280, EC 3.1.3.104). Catalysed by FMN hydrolase / 5-amino-6-(5-phospho-D-ribitylamino)uracil phosphatase: APT61_15420; FMN hydrolase / 5-amino-6-(5-phospho-D-ribitylamino)uracil phosphatase: APT61_00985.
5) New starting compound: D-Ribulose 5-phosphate => L-3,4-Dihydroxybutan-2-one 4-phosphate. D-Ribulose 5-phosphate <=> L-3,4-Dihydroxybutan-2-one 4-phosphate + Formate (R07281, EC 4.1.99.12). Catalysed by 3,4-dihydroxy 2-butanone 4-phosphate synthase: ribB (APT61_03555).
6) 5-Amino-6-(1-D-ribitylamino)uracil + L-3,4-Dihydroxybutan-2-one 4-phosphate => 6,7-Dimethyl-8-(D-ribityl)lumazine. 5-Amino-6-(1-D-ribitylamino)uracil + L-3,4-Dihydroxybutan-2-one 4-phosphate <=> 6,7-Dimethyl-8-(D-ribityl)lumazine + 2 H2O + Orthophosphate (R04457, EC 2.5.1.78). Catalysed by 6,7-dimethyl-8-ribityllumazine synthase: ribH (APT61_17425).
7) 6,7-Dimethyl-8-(D-ribityl)lumazine => Riboflavin. 2 6,7-Dimethyl-8-(D-ribityl)lumazine <=> Riboflavin + 5-Amino-6-(1-D-ribitylamino)uracil (R00066, EC 2.5.1.9). Catalysed by riboflavin synthase: APT61_12725.
8) Riboflavin => FMN. ATP + Riboflavin <=> ADP + FMN (R00549, EC 2.7.1.26). Catalysed by riboflavin kinase / FMN adenylyltransferase: APT61_18975.
9) FMN => FAD. ATP + FMN <=> Diphosphate + FAD (R00161, EC 2.7.7.2). Catalysed by riboflavin kinase / FMN adenylyltransferase: APT61_18975.

[Further reactions]
  FMN => Riboflavin. FMN + H2O <=> Riboflavin + Orthophosphate (R00548, EC 3.1.3.102, 3.1.3.2). Catalysed by acid phosphatase (class B): aphA (APT61_20885); FMN hydrolase / 5-amino-6-(5-phospho-D-ribitylamino)uracil phosphatase: APT61_15420; FMN hydrolase / 5-amino-6-(5-phospho-D-ribitylamino)uracil phosphatase: APT61_00985.
  Riboflavin => Reduced riboflavin. Reduced riboflavin + NADP+ <=> Riboflavin + NADPH + H+ (R05707, EC 1.5.1.41). Catalysed by NAD(P)H-flavin reductase: fre (APT61_01115).
  FMN => Reduced FMN. Reduced FMN + NAD+ <=> FMN + NADH + H+ (R05705, EC 1.5.1.36, 1.5.1.39, 1.5.1.41). Catalysed by flavin reductase (NADH): hpaC (APT61_19370); NAD(P)H-flavin reductase: fre; FMN reductase [NAD(P)H]: APT61_15525.
  Dimethylallyl phosphate + Reduced FMN => Prenylated FMNH2. Dimethylallyl phosphate + Reduced FMN <=> Prenylated FMNH2 + Orthophosphate (R11225, EC 2.5.1.129). Catalysed by flavin prenyltransferase: APT61_06720, APT61_17835.
  FMN => Reduced FMN. Reduced FMN + NADP+ <=> FMN + NADPH + H+ (R05706, EC 1.5.1.38, 1.5.1.39). Catalysed by FMN reductase: APT61_14830; FMN reductase [NAD(P)H]: APT61_15525.
  Riboflavin => Reduced riboflavin. Reduced riboflavin + NAD+ <=> Riboflavin + NADH + H+ (R09750, EC 1.5.1.36, 1.5.1.41). Catalysed by flavin reductase (NADH): hpaC; NAD(P)H-flavin reductase: fre.
  FAD => FADH2. FADH2 + NAD+ <=> FAD + NADH + H+ (R09748, EC 1.5.1.36). Catalysed by flavin reductase (NADH): hpaC.
  Dimethylallyl diphosphate => Dimethylallyl phosphate. Dimethylallyl diphosphate + H2O <=> Dimethylallyl phosphate + Orthophosphate (R12896, EC 3.6.1.-). Catalysed by ADP-ribose diphosphatase: nudF (APT61_03605); phosphatase NudJ: APT61_13790.
  Prenol => Dimethylallyl phosphate. Prenol + ATP <=> Dimethylallyl phosphate + ADP (R12897, EC 2.7.1.-). Catalysed by hydroxyethylthiazole kinase: APT61_07455.

The pathway described above: Riboflavin metabolism - Leclercia adecarboxylata
KEGG pathway lax00740
Class: Metabolism > Metabolism of cofactors and vitamins

[Modules complete in this genome]
  Riboflavin biosynthesis, plants and bacteria, GTP => riboflavin/FMN/FAD (M00125)
